# Virion - Flavivirus and Alphavirus - Vidua chalybeata (village indigobird)
KEGG pathway vcha03264
Organism: Vidua chalybeata (village indigobird) (Eukaryotes > Animals > Birds > Passeriformes)
The steps and any description are KEGG's general ones. This genome's genes are matched to them by orthology.
Only part of this genome's gene assignments is listed here.
Class: Genetic Information Processing > Information processing in viruses

## Genes
- TYRO3 (128790087): TYRO3 protein tyrosine kinase 3 [K05116; EC 2.7.10.1]
